A KEGG organism pathway
Organism: Nitrosococcus watsonii (Prokaryotes > Bacteria > other Gammaproteobacteria > Nitrosococcus)
Derived from the reference map by orthology, which does not show that the pathway is active here.

Reactions
* Succinate semialdehyde => Succinate. Succinate semialdehyde + NAD+ + H2O <=> Succinate + NADH + H+ (R00713, EC 1.2.1.16). Catalysed by succinate-semialdehyde dehydrogenase / glutarate-semialdehyde dehydrogenase: Nwat_2721.
* Succinate semialdehyde => Succinate. Succinate semialdehyde + NADP+ + H2O <=> Succinate + NADPH + H+ (R00714, EC 1.2.1.16, 1.2.1.79). Catalysed by succinate-semialdehyde dehydrogenase / glutarate-semialdehyde dehydrogenase: Nwat_2721.
* L-Glutamate <=> Ammonia + 2-Oxoglutarate. L-Glutamate + NAD+ + H2O <=> 2-Oxoglutarate + Ammonia + NADH + H+ (R00243, EC 1.4.1.2, 1.4.1.3). Catalysed by glutamate dehydrogenase (NAD(P)+): Nwat_1051; glutamate dehydrogenase: Nwat_3033.
* L-Glutamate <=> Ammonia + 2-Oxoglutarate. L-Glutamate + NADP+ + H2O <=> 2-Oxoglutarate + Ammonia + NADPH + H+ (R00248, EC 1.4.1.13, 1.4.1.3, 1.4.1.4). Catalysed by glutamate dehydrogenase (NAD(P)+): Nwat_1051; glutamate dehydrogenase (NADP+): Nwat_2244; glutamate synthase (NADPH) small chain: Nwat_1524.
* L-Glutamine + 2-Oxoglutarate => L-Glutamate. 2 L-Glutamate + NADP+ <=> L-Glutamine + 2-Oxoglutarate + NADPH + H+ (R00114, EC 1.4.1.13). Catalysed by glutamate synthase (NADPH) small chain: Nwat_1524.
* L-Glutamate => L-Glutamine. ATP + L-Glutamate + Ammonia <=> ADP + Orthophosphate + L-Glutamine (R00253, EC 6.3.1.2). Catalysed by glutamine synthetase: Nwat_0465.
* L-Glutamine => Ammonia + L-Glutamate. L-Glutamine + H2O <=> L-Glutamate + Ammonia (R00256, EC 6.3.5.5). Catalysed by carbamoyl-phosphate synthase large subunit: Nwat_0547; carbamoyl-phosphate synthase small subunit: Nwat_0546.
* L-Glutamine => Carbamoyl phosphate. 2 ATP + L-Glutamine + HCO3- + H2O <=> 2 ADP + Orthophosphate + L-Glutamate + Carbamoyl phosphate (R00575, EC 6.3.5.5). Catalysed by carbamoyl-phosphate synthase large subunit: Nwat_0547; carbamoyl-phosphate synthase small subunit: Nwat_0546.
* L-Glutamine => D-Glucosamine 6-phosphate. L-Glutamine + D-Fructose 6-phosphate <=> L-Glutamate + D-Glucosamine 6-phosphate (R00768, EC 2.6.1.16). Catalysed by glutamine---fructose-6-phosphate transaminase (isomerizing): Nwat_3126.
* L-Glutamine => 5-Phosphoribosylamine. 5-Phosphoribosylamine + Diphosphate + L-Glutamate <=> L-Glutamine + 5-Phospho-alpha-D-ribose 1-diphosphate + H2O (R01072, EC 2.4.2.14). Catalysed by amidophosphoribosyltransferase: Nwat_1466.
* (S)-1-Pyrroline-5-carboxylate <=> L-Glutamate. (S)-1-Pyrroline-5-carboxylate + NAD+ + 2 H2O <=> L-Glutamate + NADH + H+ (R00707, EC 1.2.1.88). Catalysed by RHH-type transcriptional regulator, proline utilization regulon repressor / proline dehydrogenase / delta 1-pyrroline-5-carboxylate dehydrogenase: Nwat_1421.
* (S)-1-Pyrroline-5-carboxylate <=> L-Glutamate. (S)-1-Pyrroline-5-carboxylate + NADP+ + 2 H2O <=> L-Glutamate + NADPH + H+ (R00708, EC 1.2.1.88). Catalysed by RHH-type transcriptional regulator, proline utilization regulon repressor / proline dehydrogenase / delta 1-pyrroline-5-carboxylate dehydrogenase: Nwat_1421.
* Pyruvate => L-Alanine. L-Alanine + NAD+ + H2O <=> Pyruvate + Ammonia + NADH + H+ (R00396, EC 1.4.1.1). Catalysed by alanine dehydrogenase: Nwat_2757.
* L-Alanine => Pyruvate. L-Alanine + Glyoxylate <=> Pyruvate + Glycine (R00369, EC 2.6.1.44). Catalysed by alanine-glyoxylate transaminase / serine-glyoxylate transaminase / serine-pyruvate transaminase: Nwat_0960.
* L-Aspartate <=> Oxaloacetate. L-Aspartate + 2-Oxoglutarate <=> Oxaloacetate + L-Glutamate (R00355, EC 2.6.1.1). Catalysed by aspartate aminotransferase: Nwat_1881.
* L-Aspartate => Oxaloacetate. L-Aspartate + H2O + Oxygen <=> Oxaloacetate + Ammonia + Hydrogen peroxide (R00357, EC 1.4.3.16). Catalysed by L-aspartate oxidase: Nwat_0667.
* L-Aspartate <=> L-Asparagine. ATP + L-Aspartate + L-Glutamine + H2O <=> AMP + Diphosphate + L-Asparagine + L-Glutamate (R00578, EC 6.3.5.4). Catalysed by asparagine synthase (glutamine-hydrolysing): Nwat_0656, Nwat_1762, Nwat_1772, Nwat_2332, Nwat_2532.
* L-Aspartate => N6-(1,2-Dicarboxyethyl)-AMP. GTP + IMP + L-Aspartate <=> GDP + Orthophosphate + N6-(1,2-Dicarboxyethyl)-AMP (R01135, EC 6.3.4.4). Catalysed by adenylosuccinate synthase: Nwat_0534.
* N6-(1,2-Dicarboxyethyl)-AMP => Fumarate. N6-(1,2-Dicarboxyethyl)-AMP <=> Fumarate + AMP (R01083, EC 4.3.2.2). Catalysed by adenylosuccinate lyase: Nwat_0983.
* L-Aspartate => N-Carbamoyl-L-aspartate. Carbamoyl phosphate + L-Aspartate <=> Orthophosphate + N-Carbamoyl-L-aspartate (R01397, EC 2.1.3.2). Catalysed by aspartate carbamoyltransferase catalytic subunit: Nwat_2331, Nwat_2738.
* L-Aspartate => N-(L-Arginino)succinate. ATP + L-Citrulline + L-Aspartate <=> AMP + Diphosphate + N-(L-Arginino)succinate (R01954, EC 6.3.4.5). Catalysed by argininosuccinate synthase: Nwat_0981.
* N-(L-Arginino)succinate => Fumarate. N-(L-Arginino)succinate <=> Fumarate + L-Arginine (R01086, EC 4.3.2.1). Catalysed by argininosuccinate lyase: Nwat_2589.

The pathway described above: Alanine, aspartate and glutamate metabolism - Nitrosococcus watsonii
KEGG pathway nwa00250
Class: Metabolism > Amino acid metabolism
